Spermidine biosynthesis in Crenothrix polyspora

Class: Amine and polyamine biosynthesis. Proteins placed by automatic annotation (unreviewed entries).

Sub-pathway: spermidine from putrescine
Step 1 of 1: spermidine synthase (EC 2.5.1.16). Genes: speE (CRENPOLYSF2_1920007, A0A1R4H406), speE (CRENPOLYSF1_940015, A0A1R4HK28)
  S-adenosyl 3-(methylsulfanyl)propylamine + putrescine = S-methyl-5'-thioadenosine + spermidine + H(+) [RHEA:12721]
